A KEGG organism pathway
Organism: Thalassospira sp. GO-4 (Prokaryotes > Bacteria > Alphaproteobacteria > Thalassospira)
Genes are placed on KEGG's reference pathway by orthology. The organism may not use every step.

Reaction sequence 1:
Step 1: Phosphoenolpyruvate + D-Erythrose 4-phosphate => 2-Dehydro-3-deoxy-D-arabino-heptonate 7-phosphate. Phosphoenolpyruvate + D-Erythrose 4-phosphate + H2O <=> 2-Dehydro-3-deoxy-D-arabino-heptonate 7-phosphate + Orthophosphate (R01826, EC 2.5.1.54). Catalysed by 3-deoxy-7-phosphoheptulonate synthase: M9H61_09415.
Step 2: 2-Dehydro-3-deoxy-D-arabino-heptonate 7-phosphate => 3-Dehydroquinate. 2-Dehydro-3-deoxy-D-arabino-heptonate 7-phosphate <=> 3-Dehydroquinate + Orthophosphate (R03083, EC 4.2.3.4). Catalysed by 3-dehydroquinate synthase: aroB (M9H61_10950).
Step 3: 3-Dehydroquinate <=> 3-Dehydroshikimate. 3-Dehydroquinate <=> 3-Dehydroshikimate + H2O (R03084, EC 4.2.1.10). Catalysed by 3-dehydroquinate dehydratase II: M9H61_06410, aroQ (M9H61_12700).
Step 4: 3-Dehydroshikimate <=> Shikimate. Shikimate + NADP+ <=> 3-Dehydroshikimate + NADPH + H+ (R02413, EC 1.1.1.25). Catalysed by shikimate dehydrogenase: M9H61_14185.
Step 5: Shikimate => Shikimate 3-phosphate. ATP + Shikimate <=> ADP + Shikimate 3-phosphate (R02412, EC 2.7.1.71). Catalysed by shikimate kinase: M9H61_10955.
Step 6: Shikimate 3-phosphate <=> 5-O-(1-Carboxyvinyl)-3-phosphoshikimate. Phosphoenolpyruvate + Shikimate 3-phosphate <=> Orthophosphate + 5-O-(1-Carboxyvinyl)-3-phosphoshikimate (R03460, EC 2.5.1.19). Catalysed by 3-phosphoshikimate 1-carboxyvinyltransferase: aroA (M9H61_13290).
Step 7: 5-O-(1-Carboxyvinyl)-3-phosphoshikimate => Chorismate. 5-O-(1-Carboxyvinyl)-3-phosphoshikimate <=> Chorismate + Orthophosphate (R01714, EC 4.2.3.5). Catalysed by chorismate synthase: aroC (M9H61_01400).

Reaction sequence 2:
Step 1: Chorismate => Anthranilate. Chorismate + Ammonia <=> Anthranilate + Pyruvate + H2O (R00985, EC 4.1.3.27). Catalysed by anthranilate synthase component I: trpE (M9H61_04765); anthranilate synthase component II: M9H61_04775; anthranilate synthase: M9H61_12525. Alternatively: Chorismate + L-Glutamine <=> Anthranilate + Pyruvate + L-Glutamate (R00986, EC 4.1.3.27). Catalysed by anthranilate synthase component I: trpE; anthranilate synthase component II: M9H61_04775; anthranilate synthase: M9H61_12525.
Step 2: Anthranilate <=> N-(5-Phospho-D-ribosyl)anthranilate. N-(5-Phospho-D-ribosyl)anthranilate + Diphosphate <=> Anthranilate + 5-Phospho-alpha-D-ribose 1-diphosphate (R01073, EC 2.4.2.18). Catalysed by anthranilate phosphoribosyltransferase: trpD (M9H61_04780).
Step 3: N-(5-Phospho-D-ribosyl)anthranilate <=> 1-(2-Carboxyphenylamino)-1-deoxy-D-ribulose 5-phosphate (R03509, EC 5.3.1.24). Catalysed by phosphoribosylanthranilate isomerase: M9H61_12515.
Step 4: 1-(2-Carboxyphenylamino)-1-deoxy-D-ribulose 5-phosphate <=> Indoleglycerol phosphate. 1-(2-Carboxyphenylamino)-1-deoxy-D-ribulose 5-phosphate <=> Indoleglycerol phosphate + CO2 + H2O (R03508, EC 4.1.1.48). Catalysed by indole-3-glycerol phosphate synthase: trpC (M9H61_04785).
Step 5: Indoleglycerol phosphate <=> L-Tryptophan. L-Serine + Indoleglycerol phosphate <=> L-Tryptophan + D-Glyceraldehyde 3-phosphate + H2O (R02722, EC 4.2.1.20). Catalysed by tryptophan synthase alpha chain: trpA (M9H61_14640); tryptophan synthase beta chain: trpB (M9H61_14645).

Reaction sequence 3 (genes listed for only part of it):
Step 1: Chorismate <=> Prephenate (R01715, EC 5.4.99.5). Catalysed by chorismate mutase / prephenate dehydratase: M9H61_16565.
Step 2: Prephenate => L-Arogenate. Reaction R01731. No gene is listed for this step.
Step 3: L-Arogenate => L-Tyrosine. L-Arogenate + NAD+ <=> L-Tyrosine + CO2 + NADH + H+ (R00732, EC 1.3.1.43). Catalysed by cyclohexadieny/prephenate dehydrogenase: M9H61_16575.

Further reactions:
  Prephenate => Phenylpyruvate. Prephenate <=> Phenylpyruvate + H2O + CO2 (R01373, EC 4.2.1.51). Catalysed by prephenate dehydratase: M9H61_15710; chorismate mutase / prephenate dehydratase: M9H61_16565.
  Phenylpyruvate <=> L-Phenylalanine. L-Phenylalanine + 2-Oxoglutarate <=> Phenylpyruvate + L-Glutamate (R00694, EC 2.6.1.1, 2.6.1.9). Catalysed by aspartate aminotransferase: M9H61_17980; histidinol-phosphate aminotransferase: hisC (M9H61_16570).
  Prephenate <=> 3-(4-Hydroxyphenyl)pyruvate. Prephenate + NAD+ <=> 3-(4-Hydroxyphenyl)pyruvate + CO2 + NADH + H+ (R01728, EC 1.3.1.12). Catalysed by cyclohexadieny/prephenate dehydrogenase: M9H61_16575.
  3-(4-Hydroxyphenyl)pyruvate <=> L-Tyrosine. L-Tyrosine + 2-Oxoglutarate <=> 3-(4-Hydroxyphenyl)pyruvate + L-Glutamate (R00734, EC 2.6.1.1, 2.6.1.9). Catalysed by aspartate aminotransferase: M9H61_17980; histidinol-phosphate aminotransferase: hisC.
  L-Arogenate => L-Phenylalanine. L-Arogenate <=> L-Phenylalanine + H2O + CO2 (R00691, EC 4.2.1.51). Catalysed by prephenate dehydratase: M9H61_15710; chorismate mutase / prephenate dehydratase: M9H61_16565.
  3-Dehydroshikimate => 3,4-Dihydroxybenzoate. 3-Dehydroshikimate <=> 3,4-Dihydroxybenzoate + H2O (R01627, EC 4.2.1.118). Catalysed by 3-dehydroshikimate dehydratase: M9H61_12705.
  Shikimate <=> 3-Dehydroshikimate. Shikimate + NAD+ <=> 3-Dehydroshikimate + NADH + H+ (R06847, EC 1.1.1.24). Catalysed by quinate/shikimate dehydrogenase (NAD+): M9H61_12715.
  Indoleglycerol phosphate <=> Indole. Indoleglycerol phosphate <=> Indole + D-Glyceraldehyde 3-phosphate (R02340, EC 4.2.1.20). Catalysed by tryptophan synthase alpha chain: trpA; tryptophan synthase beta chain: trpB.
  Indole => L-Tryptophan. L-Serine + Indole <=> L-Tryptophan + H2O (R00674, EC 4.2.1.20). Catalysed by tryptophan synthase alpha chain: trpA; tryptophan synthase beta chain: trpB.
  L-Phenylalanine => L-Tyrosine. Tetrahydrobiopterin + L-Phenylalanine + Oxygen <=> Dihydrobiopterin + L-Tyrosine + H2O (R01795, EC 1.14.16.1). Catalysed by phenylalanine-4-hydroxylase: phhA (M9H61_16240).
  Quinate <=> 3-Dehydroquinate. Quinate + NAD+ <=> 3-Dehydroquinate + NADH + H+ (R01872, EC 1.1.1.24). Catalysed by quinate/shikimate dehydrogenase (NAD+): M9H61_12715.

The pathway described above: Phenylalanine, tyrosine and tryptophan biosynthesis - Thalassospira sp. GO-4
KEGG pathway thgo00400
Class: Metabolism > Amino acid metabolism

Modules complete in this genome:
  Shikimate pathway, phosphoenolpyruvate + erythrose-4P => chorismate (M00022)
  Tryptophan biosynthesis, chorismate => tryptophan (M00023)
